Organism: Brassica rapa

Inferred computationally, by protein orthology, from the curated rice pathway; names of forms and residue numbers follow that pathway's proteins.

Steps in order:

(1) alpha,alpha-trehalase
Inputs: H2O + alpha,alpha'-trehalose
Outputs: 2 beta-D-glucose
Location: cytosol
Catalysed by: Homologues of trehalase (LOC_OS10G37660), alpha,alpha-trehalase activity (EC 3.2.1.28)
Where:
  beta-D-glucose = D-glucopyranose
  Homologues of trehalase (LOC_OS10G37660) = any of A01p016350.1_BraROA, A03p059220.1_BraROA
Followed by: step 2

(2) Glucokinase
Inputs: beta-D-glucose + ATP
Outputs: beta-D-glucose-6-phosphate + ADP + H+
Location: cytosol
Catalysed by: glucokinase, glucokinase activity (EC 2.7.1.2)
Where:
  glucokinase = any of Homologues of hexokinase 3 (LOC_OS01G71320), A10p007170.1_BraROA
  Homologues of hexokinase 3 (LOC_OS01G71320) = any of A06p003760.1_BraROA, A08p003760.1_BraROA, A05p023960.1_BraROA, A05p038770.1_BraROA

Genes (7): A01p016350.1_BraROA, A03p059220.1_BraROA, A05p023960.1_BraROA, A05p038770.1_BraROA, A06p003760.1_BraROA, A08p003760.1_BraROA, A10p007170.1_BraROA

These steps make up the pathway: Trehalose degradation II
Plant Reactome R-BRA-1119601; GO: trehalose catabolic process (GO:0005993)

Part of: Carbohydrate metabolism